# Mismatch repair - Sulfitobacter donghicola
KEGG pathway sdo03430
Organism: Sulfitobacter donghicola (Prokaryotes > Bacteria > Alphaproteobacteria > Sulfitobacter)
Genes are placed on KEGG's reference pathway by orthology. The organism may not use every step.
Class: Genetic Information Processing > Replication and repair

[Genes]
  mutS (SD1155_08645): DNA mismatch repair protein MutS [K03555]
  SD1155_07955: endonuclease MutS2 [K07456]
  SD1155_08650: DNA mismatch repair endonuclease MutL [K03572]
  pcrA (SD1155_11550): DNA helicase PcrA [K03657; EC 5.6.2.4]
  SD1155_04525: hypothetical protein [K03657; EC 5.6.2.4]
  SD1155_09685: exodeoxyribonuclease VII large subunit [K03601; EC 3.1.11.6]
  SD1155_09680: exodeoxyribonuclease VII small subunit [K03602; EC 3.1.11.6]
  recJ (SD1155_10240): single-stranded-DNA-specific exonuclease RecJ [K07462; EC 3.1.-.-]
  SD1155_00190: single-stranded DNA-binding protein [K03111]
  SD1155_04655: single-stranded DNA-binding protein [K03111]
  SD1155_10525: DNA polymerase III subunit alpha [K02337; EC 2.7.7.7]
  polC (SD1155_08480): PolC-type DNA polymerase III [K03763; EC 2.7.7.7]
  SD1155_04235: DNA polymerase III subunit beta [K02338; EC 2.7.7.7]
  SD1155_05055: DNA polymerase III subunit gamma/tau [K02343; EC 2.7.7.7]
  SD1155_10015: DNA polymerase III subunit delta [K02340; EC 2.7.7.7]
  SD1155_05105: DNA polymerase III subunit delta' [K02341; EC 2.7.7.7]
  SD1155_11485: DNA polymerase III subunit epsilon [K02342; EC 2.7.7.7]
  ligA (SD1155_11545): NAD-dependent DNA ligase LigA [K01972; EC 6.5.1.2]
